A KEGG organism pathway
Organism: Phaeobacter bryozoorum (Prokaryotes > Bacteria > Alphaproteobacteria > Phaeobacter)
Genes are placed on KEGG's reference pathway by orthology. The organism may not use every step.
Only part of this genome's gene assignments is listed here.

Reactions:
N-(5'-Phospho-D-1'-ribulosylformimino)-5-amino-1-(5''-phospho-D-ribosyl)-4-imidazolecarboxamide => D-erythro-1-(Imidazol-4-yl)glycerol 3-phosphate. N-(5'-Phospho-D-1'-ribulosylformimino)-5-amino-1-(5''-phospho-D-ribosyl)-4-imidazolecarboxamide + L-Glutamine <=> D-erythro-1-(Imidazol-4-yl)glycerol 3-phosphate + 1-(5'-Phosphoribosyl)-5-amino-4-imidazolecarboxamide + L-Glutamate (R04558, EC 4.3.2.10). Catalysed by imidazole glycerol-phosphate synthase subunit HisF: hisF (ACEQPH_13765).
L-Histidinol => L-Histidinal. L-Histidinol + NAD+ <=> L-Histidinal + NADH + H+ (R03012, EC 1.1.1.23). Catalysed by histidinol dehydrogenase: hisD (ACEQPH_02855).
L-Histidinal => L-Histidine. L-Histidinal + H2O + NAD+ <=> L-Histidine + NADH + H+ (R01163, EC 1.1.1.23). Catalysed by histidinol dehydrogenase: hisD.
Urocanate => 4-Imidazolone-5-propanoate. 4-Imidazolone-5-propanoate <=> Urocanate + H2O (R02914, EC 4.2.1.49). Catalysed by urocanate hydratase: hutU (ACEQPH_02035).

Name of this pathway: Histidine metabolism - Phaeobacter bryozoorum
KEGG pathway pbrz00340
Class: Metabolism > Amino acid metabolism
